A KEGG organism pathway
Organism: Vagococcus hydrophili (Prokaryotes > Bacteria > Bacilli > Vagococcus)
Genes are placed on KEGG's reference pathway by orthology. The organism may not use every step.

Genes
* G7082_02280: undecaprenyl/decaprenyl-phosphate alpha-N-acetylglucosaminyl 1-phosphate transferase [K02851; EC 2.7.8.33, 2.7.8.35]

Name of this pathway: O-Antigen repeat unit biosynthesis - Vagococcus hydrophili
KEGG pathway vhy00542
Class: Metabolism > Glycan biosynthesis and metabolism
